MapMan bin: Protein homeostasis > ubiquitin-proteasome system > N-degron pathways > Arg/N-degron pathway > N-terminal modification
Species: Lonicera japonica
Database: MapMan bin assignment (PLAZA 5.0)
Identifier: 19.2.1.2.1
Parent bin: Protein homeostasis > ubiquitin-proteasome system > N-degron pathways > Arg/N-degron pathway
Child terms with annotated genes: Protein homeostasis > ubiquitin-proteasome system > N-degron pathways > Arg/N-degron pathway > N-terminal modification > cysteine oxidase (PCO) (4); Protein homeostasis > ubiquitin-proteasome system > N-degron pathways > Arg/N-degron pathway > N-terminal modification > arginyl-tRNA-protein transferase (ATE) (1); Protein homeostasis > ubiquitin-proteasome system > N-degron pathways > Arg/N-degron pathway > N-terminal modification > Nt-glutamine amidase (NTAQ) (1)

Protein homeostasis > ubiquitin-proteasome system > N-degron pathways > Arg/N-degron pathway > N-terminal modification > cysteine oxidase (PCO) (4):
- Lj9C434T19
- Lj5C114T9
- Lj8A100T101
- Lj7A400T33

Protein homeostasis > ubiquitin-proteasome system > N-degron pathways > Arg/N-degron pathway > N-terminal modification > arginyl-tRNA-protein transferase (ATE) (1):
Lj1C953T18

Protein homeostasis > ubiquitin-proteasome system > N-degron pathways > Arg/N-degron pathway > N-terminal modification > Nt-glutamine amidase (NTAQ) (1):
- Lju124C41G12
